Organism: Fischerella thermalis JSC-11. Proteins placed by automatic annotation (unreviewed entries).

Sub-pathway: GMP from XMP (L-Gln route)
Step 1 of 1: GMP synthase (glutamine-hydrolyzing) (EC 6.3.5.2). Genes: guaA (FJSC11DRAFT_2533, G6FUI6)
  XMP + L-glutamine + ATP + H2O = GMP + L-glutamate + AMP + diphosphate + 2 H(+) [RHEA:11680]

Pathway: GMP biosynthesis (purine metabolism) in Fischerella thermalis JSC-11.
